Carbohydrate-active enzymes of one genome, by CAZy family (locus or protein name [GenBank protein]).
Glycoside Hydrolases (GH) in 55 proteins; GlycosylTransferases (GT) in 45 proteins; Carbohydrate Esterases (CE) in 4 proteins; Auxiliary Activitys (AA) in 1 proteins; Carbohydrate-Binding Modules (CBM) in 11 proteins

GH1 (8): SAMEA4384070_03216 (Gmud_3) [SNW03279.1]; SAMEA4384070_00092 (Bglh_1) [SNV79753.1]; SAMEA4384070_00870 (Gmud_1) [SNV89166.1]; SAMEA4384070_03211 (Gmud_2) [SNW03269.1]; SAMEA4384070_04219 (Bglc_2) [SNW05148.1]; SAMEA4384070_00597 (Bglh_2) [SNV86514.1]; SAMEA4384070_02397 (Bglc_1) [SNW01304.1]; SAMEA4384070_02549 (BglA) [SNW01742.1]
GH2 (1): SAMEA4384070_03267 (LacZ) [SNW03380.1]
GH3 (3): SAMEA4384070_04185 (YbbD) [SNW05090.1]; SAMEA4384070_01433 (BglX) [SNV96798.1]; SAMEA4384070_01960 (NagZ) [SNV99555.1]
GH4 (5): SAMEA4384070_02079 (BglT) [SNW00121.1]; SAMEA4384070_01887 (Chbf_1) [SNV99108.1]; SAMEA4384070_03148 (MelA) [SNW03150.1]; SAMEA4384070_02568 (PalH) [SNW01800.1]; SAMEA4384070_04551 (Chbf_2) [SNW05761.1]
GH8 (1): SAMEA4384070_00115 (BcsZ) [SNV80109.1]
GH13 (4): SAMEA4384070_01448 (AmyS) [SNV96854.1]; SAMEA4384070_00555 (TreA) [SNV86115.1]; SAMEA4384070_00021 (MalS) [SNV78447.1]; SAMEA4384070_02566 (Mall_1) [SNW01794.1]
GH18 (1): SAMEA4384070_00102 (ChiA) [SNV79875.1]
GH18+CBM12 (1): SAMEA4384070_01278 (ChiD) [SNV95839.1]
GH18+CBM5 (1): SAMEA4384070_03605 (ChiB) [SNW03860.1]
GH20 (2): SAMEA4384070_00559 [SNV86147.1]; SAMEA4384070_01287 (ChB) [SNV95919.1]
GH23 (5): SAMEA4384070_03767 (MltF) [SNW04194.1]; SAMEA4384070_02191 (Emta_1) [SNW00608.1]; SAMEA4384070_04223 (Emta_3) [SNW05155.1]; SAMEA4384070_04161 (Emta_2) [SNW05055.1]; SAMEA4384070_00703 (SlT) [SNV87693.1]
GH23+CBM50+CBM50 (1): SAMEA4384070_00940 (MltD) [SNV89727.1]
GH24 (1): SAMEA4384070_00899 [SNV89382.1]
GH27 (1): SAMEA4384070_04176 (AgaA) [SNW05075.1]
GH31 (1): SAMEA4384070_03716 (YicI) [SNW04058.1]
GH32 (2): SAMEA4384070_02142 (SacA) [SNW00395.1]; SAMEA4384070_04205 (ScrB) [SNW05125.1]
GH43 (1): SAMEA4384070_04132 [SNW05008.1]
GH73 (1): SAMEA4384070_02979 (FlgJ) [SNW02814.1]
GH77 (1): SAMEA4384070_04592 (MalQ) [SNW05875.1]
GH91 (1): SAMEA4384070_02039 [SNV99922.1]
GH102 (1): SAMEA4384070_03929 (MltA) [SNW04607.1]
GH103 (2): SAMEA4384070_02797 (Mltb_1) [SNW02462.1]; SAMEA4384070_03522 (Mltb_2) [SNW03784.1]
GH105 (1): SAMEA4384070_03499 (YesR) [SNW03762.1]
GH186 (1): SAMEA4384070_01906 (MdoG) [SNV99262.1]
GHnc (2): SAMEA4384070_00355 [SNV83884.1]; SAMEA4384070_01944 (YceG) [SNV99449.1]
GT1 (1): SAMEA4384070_00733 [SNV87962.1]
GT2 (12): SAMEA4384070_04770 [SNW06386.1]; SAMEA4384070_01628 (Kfoc_1) [SNV97639.1]; SAMEA4384070_01907 (MdoH) [SNV99267.1]; SAMEA4384070_02213 (ArnC) [SNW00700.1]; SAMEA4384070_00113 (BcsA) [SNV80057.1]; SAMEA4384070_02852 (HyaD) [SNW02568.1]; SAMEA4384070_01635 (Kfoc_2) [SNV97669.1]; SAMEA4384070_03525 (PgaC) [SNW03787.1]; SAMEA4384070_00925 [SNV89557.1]; SAMEA4384070_02905 (Kfoc_3) [SNW02669.1]; SAMEA4384070_02903 (SpsA) [SNW02665.1]; SAMEA4384070_01630 (WbbL) [SNV97647.1]
GT4 (5): SAMEA4384070_02904 (TagE) [SNW02667.1]; SAMEA4384070_04766 (RfaG) [SNW06371.1]; SAMEA4384070_01648 (Glga_1) [SNV97721.1]; SAMEA4384070_04767 (MshA) [SNW06375.1]; SAMEA4384070_01649 [SNV97725.1]
GT4+GT4+GT4 (1): SAMEA4384070_01647 (MfpsA) [SNV97716.1]
GT5 (1): SAMEA4384070_04601 (Glga_2) [SNW05903.1]
GT9 (5): SAMEA4384070_04763 (Rfaq_1) [SNW06361.1]; SAMEA4384070_04759 (RfaF) [SNW06348.1]; SAMEA4384070_04760 (RfaC) [SNW06351.1]; SAMEA4384070_04768 (Rfaq_3) [SNW06378.1]; SAMEA4384070_04765 (Rfaq_2) [SNW06368.1]
GT19 (1): SAMEA4384070_03891 (LpxB) [SNW04507.1]
GT20 (1): SAMEA4384070_00606 (OtsA) (fragment) [SNV86615.1]
GT26 (1): SAMEA4384070_00135 (TagA) [SNV80417.1]
GT28 (1): SAMEA4384070_00785 (MurG) [SNV88386.1]
GT30 (1): SAMEA4384070_04769 (WaaA) [SNW06383.1]
GT35 (2): SAMEA4384070_04593 (Malp_1) [SNW05878.1]; SAMEA4384070_04600 (Malp_2) [SNW05900.1]
GT51 (4): SAMEA4384070_03912 (Pbpd_1) [SNW04564.1]; SAMEA4384070_04305 (Pbpd_2) [SNW05286.1]; SAMEA4384070_04100 (MrcB) [SNW04953.1]; SAMEA4384070_04570 (MrcA) [SNW05809.1]
GT56 (1): SAMEA4384070_00133 (WecF) [SNV80383.1]
GT73 (1): SAMEA4384070_04761 [SNW06354.1]
GT81 (1): SAMEA4384070_02420 [SNW01367.1]
GT83 (1): SAMEA4384070_02216 (ArnT) [SNW00713.1]
GT84+GH189+GH94 (1): SAMEA4384070_03400 [SNW03622.1]
GT119 (2): SAMEA4384070_00784 (FtsW) [SNV88380.1]; SAMEA4384070_01249 (MrdB) [SNV95636.1]
GT120 (1): SAMEA4384070_00134 [SNV80399.1]
GT121 (1): SAMEA4384070_04762 [SNW06357.1]
CE4 (1): SAMEA4384070_00949 [SNV89800.1]
CE4+GH153 (1): SAMEA4384070_03526 (PgaB) [SNW03788.1]
CE9 (1): SAMEA4384070_01281 (NagA) [SNV95862.1]
CE11 (1): SAMEA4384070_00791 (LpxC) [SNV88432.1]
AA10 (1): SAMEA4384070_03607 (GbpA) [SNW03862.1]
CBM34+GH13 (1): SAMEA4384070_01085 (TvaI) [SNV94322.1]
CBM48+GH13 (2): SAMEA4384070_04603 (GlgX) [SNW05910.1]; SAMEA4384070_04604 (GlgB) [SNW05913.1]
CBM50 (4): SAMEA4384070_02879 (YgaU) [SNW02618.1]; SAMEA4384070_02815 (LytM) [SNW02499.1]; SAMEA4384070_04005 (Nlpd_2) [SNW04802.1]; SAMEA4384070_00859 (Nlpd_1) [SNV89061.1]
CBM50+CBM50 (1): SAMEA4384070_00448 (AmiB) [SNV85055.1]

The entry described above is Serratia ficaria NCTC12148.